Organism: Zostera marina
Source: MapMan bin assignment (PLAZA 5.0)

Genes assigned to this bin (1):
- Zosma03g36250

MapMan bin: Protein modification > methylation > glutamate O-carboxy-methyltransferase
Identifier: 18.10.1
Parent bin: Protein modification > methylation
